A KEGG organism pathway
Organism: Odocoileus virginianus (white-tailed deer) (Eukaryotes > Animals > Mammals > Artiodactyla)
Derived from the reference map by orthology, which does not show that the pathway is active here.

Reaction sequence 1
1) [Protein]-L-serine => (Xyl)1 (Ser)1. UDP-D-xylose + [Protein]-L-serine <=> UDP + G00154 (R05925, EC 2.4.2.26). Catalysed by protein xylosyltransferase: XYLT1 (110144864), XYLT2 (110150932).
2) (Xyl)1 (Ser)1 => (Gal)1 (Xyl)1 (Ser)1. UDP-D-galactose + G00154 <=> UDP + G00155 (R05926, EC 2.4.1.133). Catalysed by xylosylprotein 4-beta-galactosyltransferase: B4GALT7 (110125115).
3) (Gal)1 (Xyl)1 (Ser)1 => (Gal)2 (Xyl)1 (Ser)1. UDP-D-galactose + G00155 <=> UDP + G00156 (R05927, EC 2.4.1.134). Catalysed by galactosylxylosylprotein 3-beta-galactosyltransferase: B3GALT6 (110124951), 139031112.
4) (Gal)2 (Xyl)1 (Ser)1 => (Gal)2 (GlcA)1 (Xyl)1 (Ser)1. UDP-D-glucuronate + G00156 <=> UDP + G00157 (R05928, EC 2.4.1.135). Catalysed by galactosylgalactosylxylosylprotein 3-beta-glucuronosyltransferase 3: B3GAT3 (110140883).

Reaction sequence 2
1) (Gal)2 (GlcA)1 (Xyl)1 (Ser)1 => (Gal)2 (GalNAc)1 (GlcA)1 (Xyl)1 (Ser)1. UDP-N-acetyl-D-galactosamine + G00157 <=> UDP + G00158 (R05929, EC 2.4.1.174). Catalysed by chondroitin sulfate N-acetylgalactosaminyltransferase 1/2: 110122802, CSGALNACT1 (110135567), 110147625.
2) (Gal)2 (GalNAc)1 (GlcA)1 (Xyl)1 (Ser)1 => (Gal)2 (GalNAc)1 (GlcA)2 (Xyl)1 (Ser)1. UDP-D-glucuronate + G00158 <=> UDP + G00159 (R05931, EC 2.4.1.226). Catalysed by chondroitin polymerizing factor: CHPF (110144776); chondroitin polymerizing factor 2: CHPF2 (110124446); chondroitin sulfate synthase: CHSY3 (110138853), CHSY1 (110141536).
3) (Gal)2 (GalNAc)1 (GlcA)2 (Xyl)1 (Ser)1 => (Gal)2 (GalNAc)2 (GlcA)2 (Xyl)1 (Ser)1. UDP-N-acetyl-D-galactosamine + G00159 <=> UDP + G00160 (R05932, EC 2.4.1.175). Catalysed by chondroitin polymerizing factor: CHPF; chondroitin sulfate synthase: CHSY3, CHSY1.

Further reactions
Chondroitin <=> Dermatan (R04104, EC 5.1.3.19). Catalysed by chondroitin-glucuronate 5-epimerase: DSE (110137776), DSEL (110139109).

Other genes on the map
CHST11 (110136035): chondroitin 4-sulfotransferase 11 [K01017; EC 2.8.2.5]
CHST3 (110146906): chondroitin 6-sulfotransferase 3 [K01020; EC 2.8.2.17]
UST (110122057): dermatan/chondrotin sulfate uronyl 2-O-sulfotransferase UST [K03193; EC 2.8.2.-]
CHST12 (110136547): chondroitin 4-sulfotransferase 12 [K04742; EC 2.8.2.5]
CHST7 (110141508): chondroitin 6-sulfotransferase 7 [K04743; EC 2.8.2.17]
CHST13 (110129795): chondroitin 4-sulfotransferase 13 [K07779; EC 2.8.2.5]
CHST14 (110124031): dermatan 4-sulfotransferase 1 [K08105; EC 2.8.2.35]
CHST15 (110123018): N-acetylgalactosamine 4-sulfate 6-O-sulfotransferase [K08106; EC 2.8.2.33]

The pathway described above: Glycosaminoglycan biosynthesis - chondroitin sulfate / dermatan sulfate - Odocoileus virginianus (white-tailed deer)
KEGG pathway ovr00532
Class: Metabolism > Glycan biosynthesis and metabolism

Glycosaminoglycans (GAGs) are linear polysaccharide chains consisting of repeating disaccharide units and form proteglycans by covalently attaching to their core proteins. Chondroitin sulfate (CS) is a glycosaminoglycan with the disaccharide unit of beta-D-galactosamine (GalNAc) and beta-D-glucuronic acid (GlcA), and often modified with ester-linked sulfate at certain positions. Dermatan sulfate (DS) is a modified form of CS, in which a portion of D-glucuronate residues is epimerized to L-iduronates (IdoA). CS and DS are linked to serine residues in core proteins via a linkage tetrasaccharide formed by the transfer of xylose and three more residues. The assembly process of CS is initiated by transferring GalNAc residue to the linkage tetrasaccharide. The polymerization is catalyzed by bifunctional enzymes (chondroitin synthases) possessing both beta 1,3 glucuronosyltransferase and beta 1,4 N-acetylgalactosaminyltransferase activities. Chondroitin polymerization also requires the action of the chondroitin polymerizing factor. There are various O-sulfation patterns in CS and DS, where 4-O sulfation and 6-O sulfation of GalNAc and 2-O-sulfation of the uronic acids (GlcA / IdoA) are mainly found.

Modules complete in this genome
Glycosaminoglycan biosynthesis, linkage tetrasaccharide (M00057)
Glycosaminoglycan biosynthesis, chondroitin sulfate backbone (M00058)
